Porphyrin metabolism - Pseudomonas kurunegalensis
KEGG pathway pkk00860
Organism: Pseudomonas kurunegalensis (Prokaryotes > Bacteria > other Gammaproteobacteria > Pseudomonas)
Derived from the reference map by orthology, which does not show that the pathway is active here.
Class: Metabolism > Metabolism of cofactors and vitamins

[Heme biosynthesis, plants and bacteria, glutamate => heme (module M00121, complete in this genome)]
Step 1: L-Glutamate => L-Glutamyl-tRNA(Glu). tRNA(Glu) + L-Glutamate + ATP <=> L-Glutamyl-tRNA(Glu) + Diphosphate + AMP (R05578, EC 6.1.1.17). Catalysed by glutamyl-tRNA synthetase: gltX (QQ992_07820).
Step 2: L-Glutamyl-tRNA(Glu) => (S)-4-Amino-5-oxopentanoate. L-Glutamyl-tRNA(Glu) + NADPH + H+ <=> (S)-4-Amino-5-oxopentanoate + tRNA(Glu) + NADP+ (R04109, EC 1.2.1.70). Catalysed by glutamyl-tRNA reductase: hemA (QQ992_04090).
Step 3: (S)-4-Amino-5-oxopentanoate => 5-Aminolevulinate. 5-Aminolevulinate <=> (S)-4-Amino-5-oxopentanoate (R02272, EC 5.4.3.8). Catalysed by glutamate-1-semialdehyde 2,1-aminomutase: hemL (QQ992_24875).
Step 4: 5-Aminolevulinate => Porphobilinogen. 2 5-Aminolevulinate <=> Porphobilinogen + 2 H2O (R00036, EC 4.2.1.24). Catalysed by porphobilinogen synthase: hemB (QQ992_14110).
Step 5: Porphobilinogen => Hydroxymethylbilane. 4 Porphobilinogen + H2O <=> Hydroxymethylbilane + 4 Ammonia (R00084, EC 2.5.1.61). Catalysed by hydroxymethylbilane synthase: hemC (QQ992_00755).
Step 6: Hydroxymethylbilane => Uroporphyrinogen III. Hydroxymethylbilane <=> Uroporphyrinogen III + H2O (R03165, EC 4.2.1.75). Catalysed by uroporphyrinogen-III synthase: QQ992_00760.
Step 7: Uroporphyrinogen III => Coproporphyrinogen III. Uroporphyrinogen III <=> Coproporphyrinogen III + 4 CO2 (R03197, EC 4.1.1.37). Catalysed by uroporphyrinogen decarboxylase: hemE (QQ992_26365).
Step 8: Coproporphyrinogen III => Protoporphyrinogen IX. Coproporphyrinogen III + Oxygen <=> Protoporphyrinogen IX + 2 CO2 + 2 H2O (R03220, EC 1.3.3.3). Catalysed by coproporphyrinogen III oxidase: hemF (QQ992_00140). Alternatively: Coproporphyrinogen III + 2 S-Adenosyl-L-methionine <=> Protoporphyrinogen IX + 2 CO2 + 2 L-Methionine + 2 5'-Deoxyadenosine (R06895, EC 1.3.98.3). Catalysed by oxygen-independent coproporphyrinogen III oxidase: hemN (QQ992_19635).
Step 9: Protoporphyrinogen IX => Protoporphyrin. Protoporphyrinogen IX + 3 Acceptor <=> Protoporphyrin + 3 Reduced acceptor (R12605, EC 1.3.99.-). Catalysed by protoporphyrinogen IX oxidase: hemJ (QQ992_02430).
Step 10: Protoporphyrin => Heme. Protoporphyrin + Fe2+ <=> Heme + 2 H+ (R00310, EC 4.98.1.1). Catalysed by protoporphyrin/coproporphyrin ferrochelatase: hemH (QQ992_04150).

[Cobalamin biosynthesis, cobyrinate a,c-diamide => cobalamin (module M00122, complete in this genome)]
Step 1: Cob(II)yrinate a,c diamide => Adenosyl cobyrinate a,c diamide. 2 ATP + 2 Cob(II)yrinate a,c diamide + [Reduced NADPH---hemoprotein reductase] <=> 2 Triphosphate + 2 Adenosyl cobyrinate a,c diamide + [Oxidized NADPH---hemoprotein reductase] (R12184, EC 2.5.1.17). Catalysed by cob(I)alamin adenosyltransferase: QQ992_01965, QQ992_23275; cob(I)alamin adenosyltransferase: cobO (QQ992_06425).
Step 2: Adenosyl cobyrinate a,c diamide => Adenosyl cobyrinate hexaamide. Adenosyl cobyrinate a,c diamide + 4 L-Glutamine + 4 ATP + 4 H2O <=> Adenosyl cobyrinate hexaamide + 4 L-Glutamate + 4 Orthophosphate + 4 ADP (R05225, EC 6.3.5.10). Catalysed by adenosylcobyric acid synthase: QQ992_06450.
Step 3: Adenosyl cobyrinate hexaamide => Adenosyl cobinamide. ATP + Adenosyl cobyrinate hexaamide + (R)-1-Aminopropan-2-ol <=> ADP + Orthophosphate + Adenosyl cobinamide (R07302, EC 6.3.1.10). Catalysed by cobalamin biosynthesis protein CobC: cobD (QQ992_06445); adenosylcobinamide-phosphate synthase: cbiB (QQ992_06440).
Step 4: Adenosyl cobinamide => Adenosyl cobinamide phosphate. Adenosyl cobinamide + ATP <=> Adenosyl cobinamide phosphate + ADP (R05221, EC 2.7.1.156). Catalysed by adenosylcobinamide kinase / adenosylcobinamide-phosphate guanylyltransferase: cobU (QQ992_06455). Alternatively: Adenosyl cobinamide + GTP <=> Adenosyl cobinamide phosphate + GDP (R06558, EC 2.7.1.156). Catalysed by adenosylcobinamide kinase / adenosylcobinamide-phosphate guanylyltransferase: cobU.
* Alternative to steps 3-4: Adenosyl cobyrinate hexaamide => Adenosyl cobinamide phosphate. Adenosyl cobyrinate hexaamide + D-1-Aminopropan-2-ol O-phosphate + ATP <=> Adenosyl cobinamide phosphate + ADP + Orthophosphate (R06529, EC 6.3.1.10). Catalysed by cobalamin biosynthesis protein CobC: cobD; adenosylcobinamide-phosphate synthase: cbiB.
Step 5: Adenosyl cobinamide phosphate => Adenosine-GDP-cobinamide. Adenosyl cobinamide phosphate + GTP <=> Adenosine-GDP-cobinamide + Diphosphate (R05222, EC 2.7.7.62). Catalysed by adenosylcobinamide kinase / adenosylcobinamide-phosphate guanylyltransferase: cobU.
Step 6: New starting compound: Dimethylbenzimidazole => N1-(5-Phospho-alpha-D-ribosyl)-5,6-dimethylbenzimidazole. Nicotinate D-ribonucleotide + Dimethylbenzimidazole <=> Nicotinate + N1-(5-Phospho-alpha-D-ribosyl)-5,6-dimethylbenzimidazole + H+ (R04148, EC 2.4.2.21). Catalysed by nicotinate-nucleotide--dimethylbenzimidazole phosphoribosyltransferase: cobT (QQ992_06460).
Step 7: N1-(5-Phospho-alpha-D-ribosyl)-5,6-dimethylbenzimidazole => alpha-Ribazole. N1-(5-Phospho-alpha-D-ribosyl)-5,6-dimethylbenzimidazole + H2O <=> alpha-Ribazole + Orthophosphate (R04594, EC 3.1.3.73). Catalysed by alpha-ribazole phosphatase: cobC (QQ992_06465).
Step 8: Adenosine-GDP-cobinamide + alpha-Ribazole => Cobamide coenzyme. Cobamide coenzyme + GMP <=> Adenosine-GDP-cobinamide + alpha-Ribazole (R05223, EC 2.7.8.26). Catalysed by adenosylcobinamide-GDP ribazoletransferase: QQ992_06470.

[Siroheme biosynthesis, glutamyl-tRNA => siroheme (module M00846, complete in this genome)]
Step 1: L-Glutamyl-tRNA(Glu) => (S)-4-Amino-5-oxopentanoate. Reaction R04109 (hemA), as in step 2 of module M00121.
Step 2: (S)-4-Amino-5-oxopentanoate => 5-Aminolevulinate. Reaction R02272 (hemL), as in step 3 of module M00121.
Step 3: 5-Aminolevulinate => Porphobilinogen. Reaction R00036 (hemB), as in step 4 of module M00121.
Step 4: Porphobilinogen => Hydroxymethylbilane. Reaction R00084 (hemC), as in step 5 of module M00121.
Step 5: Hydroxymethylbilane => Uroporphyrinogen III. Reaction R03165 (QQ992_00760), as in step 6 of module M00121.
Step 6: Uroporphyrinogen III => Precorrin 2. 2 S-Adenosyl-L-methionine + Uroporphyrinogen III <=> 2 S-Adenosyl-L-homocysteine + Precorrin 2 (R03194, EC 2.1.1.107). Catalysed by uroporphyrin-III C-methyltransferase / precorrin-2 dehydrogenase / sirohydrochlorin ferrochelatase: cysG (QQ992_18490); uroporphyrin-III C-methyltransferase: cobA (QQ992_08380); uroporphyrin-III C-methyltransferase: QQ992_00765.
Step 7: Precorrin 2 => Sirohydrochlorin. Precorrin 2 + NAD+ <=> Sirohydrochlorin + NADH + H+ (R03947, EC 1.3.1.76). Catalysed by uroporphyrin-III C-methyltransferase / precorrin-2 dehydrogenase / sirohydrochlorin ferrochelatase: cysG.
Step 8: Sirohydrochlorin => Siroheme. Siroheme + 2 H+ <=> Fe2+ + Sirohydrochlorin (R02864, EC 4.99.1.4). Catalysed by uroporphyrin-III C-methyltransferase / precorrin-2 dehydrogenase / sirohydrochlorin ferrochelatase: cysG.

[Cobalamin biosynthesis, anaerobic, uroporphyrinogen III => sirohydrochlorin => cobyrinate a,c-diamide (module M00924, partly present)]
Step 1: Uroporphyrinogen III => Precorrin 2. Reaction R03194 (cysG, cobA, QQ992_00765), as in step 6 of module M00846.
Step 2: Precorrin 2 => Sirohydrochlorin. Reaction R03947 (cysG), as in step 7 of module M00846.
Step 3: Sirohydrochlorin => Cobalt-sirohydrochlorin. Reaction R05807. No gene is listed for this step.
Step 4: Cobalt-sirohydrochlorin => Cobalt-factor III. Cobalt-sirohydrochlorin + S-Adenosyl-L-methionine <=> Cobalt-factor III + S-Adenosyl-L-homocysteine (R05808, EC 2.1.1.151). Catalysed by precorrin-2/cobalt-factor-2 C20-methyltransferase: QQ992_01930, QQ992_25100.
Step 5: Cobalt-factor III => Cobalt-precorrin 4. S-Adenosyl-L-methionine + Cobalt-factor III + Reduced acceptor <=> S-Adenosyl-L-homocysteine + Cobalt-precorrin 4 + Acceptor (R11580, EC 2.1.1.272). Catalysed by cobalt-precorrin 5A hydrolase / cobalt-factor III methyltransferase / precorrin-3B C17-methyltransferase: cobJ (QQ992_01925), cobJ (QQ992_25095).
Step 6: Cobalt-precorrin 4 => Cobalt-precorrin 5A. Cobalt-precorrin 4 + S-Adenosyl-L-methionine <=> Cobalt-precorrin 5A + S-Adenosyl-L-homocysteine (R05810, EC 2.1.1.271). Catalysed by precorrin-4/cobalt-precorrin-4 C11-methyltransferase: cobM (QQ992_12255).
Step 7: Cobalt-precorrin 5A => Cobalt-precorrin 5B. Cobalt-precorrin 5A + H2O <=> Cobalt-precorrin 5B + Acetaldehyde (R07772, EC 3.7.1.12). Catalysed by cobalt-precorrin 5A hydrolase: QQ992_12260; cobalt-precorrin 5A hydrolase / cobalt-factor III methyltransferase / precorrin-3B C17-methyltransferase: cobJ.
Step 8: Cobalt-precorrin 5B => Cobalt-precorrin 6. Cobalt-precorrin 5B + S-Adenosyl-L-methionine <=> Cobalt-precorrin 6 + S-Adenosyl-L-homocysteine (R07773, EC 2.1.1.195). Catalysed by cobalt-precorrin-5B (C1)-methyltransferase: QQ992_25120.
Step 9: Cobalt-precorrin 6 => Cobalt-dihydro-precorrin 6. Cobalt-precorrin 6 + NADH + H+ <=> Cobalt-dihydro-precorrin 6 + NAD+ (R05812, EC 1.3.1.106). Catalysed by precorrin-6A/cobalt-precorrin-6A reductase: QQ992_25125.
Step 10: Cobalt-dihydro-precorrin 6 => Cobalt-precorrin 7. Cobalt-dihydro-precorrin 6 + S-Adenosyl-L-methionine <=> Cobalt-precorrin 7 + S-Adenosyl-L-homocysteine + CO2 (R07774, EC 2.1.1.196). Catalysed by precorrin-6B C5,15-methyltransferase / cobalt-precorrin-6B C5,C15-methyltransferase: cbiE (QQ992_25115).
Step 11: Cobalt-precorrin 7 => Cobalt-precorrin 8. Cobalt-precorrin 7 + S-Adenosyl-L-methionine <=> Cobalt-precorrin 8 + S-Adenosyl-L-homocysteine (R07775, EC 2.1.1.289). Catalysed by precorrin-6B C5,15-methyltransferase / cobalt-precorrin-6B C5,C15-methyltransferase: cbiE.
Step 12: Cobalt-precorrin 8 <=> Cobyrinate (R05814, EC 5.4.99.60). Catalysed by precorrin-8X/cobalt-precorrin-8 methylmutase: QQ992_01935, QQ992_25105.
Step 13: Cobyrinate => Cob(II)yrinate a,c diamide. Cobyrinate + 2 L-Glutamine + 2 ATP + 2 H2O <=> Cob(II)yrinate a,c diamide + 2 L-Glutamate + 2 ADP + 2 Orthophosphate (R05815, EC 6.3.5.11). Catalysed by cobyrinic acid a,c-diamide synthase: QQ992_06430.

[Cobalamin biosynthesis, aerobic, uroporphyrinogen III => precorrin 2 => cobyrinate a,c-diamide (module M00925, partly present)]
Step 1: Uroporphyrinogen III => Precorrin 2. Reaction R03194 (cysG, cobA, QQ992_00765), as in step 6 of module M00846.
Step 2: Precorrin 2 => Precorrin 3A. S-Adenosyl-L-methionine + Precorrin 2 <=> S-Adenosyl-L-homocysteine + Precorrin 3A + H+ (R03948, EC 2.1.1.130). Catalysed by precorrin-2/cobalt-factor-2 C20-methyltransferase: QQ992_01930, QQ992_25100.
Step 3: Precorrin 3A => Precorrin 3B. Precorrin 3A + Oxygen + NADH + H+ <=> Precorrin 3B + NAD+ + H2O (R05217, EC 1.14.13.83). Catalysed by precorrin-3B synthase: cobG (QQ992_25110).
Step 4: Precorrin 3B => Precorrin 4. S-Adenosyl-L-methionine + Precorrin 3B <=> S-Adenosyl-L-homocysteine + Precorrin 4 (R05180, EC 2.1.1.131). Catalysed by cobalt-precorrin 5A hydrolase / cobalt-factor III methyltransferase / precorrin-3B C17-methyltransferase: cobJ.
Step 5: Precorrin 4 => Precorrin 5. S-Adenosyl-L-methionine + Precorrin 4 <=> S-Adenosyl-L-homocysteine + Precorrin 5 (R05181, EC 2.1.1.133). Catalysed by precorrin-4/cobalt-precorrin-4 C11-methyltransferase: cobM.
Step 6: Precorrin 5 => Precorrin 6X. Precorrin 6X + Acetate + S-Adenosyl-L-homocysteine <=> Precorrin 5 + S-Adenosyl-L-methionine + H2O (R05219, EC 2.1.1.152). Catalysed by precorrin-6A synthase: cobF (QQ992_16020).
Step 7: Precorrin 6X => Precorrin 6Y. Precorrin 6Y + NADP+ <=> Precorrin 6X + NADPH + H+ (R05150, EC 1.3.1.54). Catalysed by precorrin-6A/cobalt-precorrin-6A reductase: QQ992_25125.
Step 8: Precorrin 6Y => Precorrin 8X. 2 S-Adenosyl-L-methionine + Precorrin 6Y <=> 2 S-Adenosyl-L-homocysteine + Precorrin 8X + CO2 (R05149, EC 2.1.1.132). Catalysed by precorrin-6B C5,15-methyltransferase / cobalt-precorrin-6B C5,C15-methyltransferase: cbiE.
Step 9: Precorrin 8X <=> Hydrogenobyrinate (R05177, EC 5.4.99.61). Catalysed by precorrin-8X/cobalt-precorrin-8 methylmutase: QQ992_01935, QQ992_25105.
Step 10: Hydrogenobyrinate => Hydrogenobyrinate a,c diamide. Hydrogenobyrinate + 2 L-Glutamine + 2 ATP + 2 H2O <=> Hydrogenobyrinate a,c diamide + 2 Orthophosphate + 2 L-Glutamate + 2 ADP (R05224, EC 6.3.5.9). Catalysed by cobyrinic acid a,c-diamide synthase: QQ992_06430.
Step 11: Hydrogenobyrinate a,c diamide => Cob(II)yrinate a,c diamide. Hydrogenobyrinate a,c diamide + Cobalt ion + ATP + H2O <=> Cob(II)yrinate a,c diamide + Orthophosphate + ADP + H+ (R05227, EC 6.6.1.2). Catalysed by cobaltochelatase CobN: cobN (QQ992_11740).

[Further reactions]
* Coproporphyrin III => Fe-coproporphyrin III. Fe-coproporphyrin III + 2 H+ <=> Coproporphyrin III + Fe2+ (R11329, EC 4.99.1.9). Catalysed by protoporphyrin/coproporphyrin ferrochelatase: hemH.
* Cob(I)yrinate a,c diamide => Adenosyl cobyrinate a,c diamide. Cob(I)yrinate a,c diamide + ATP <=> Adenosyl cobyrinate a,c diamide + Triphosphate (R05220, EC 2.5.1.17). Catalysed by cob(I)alamin adenosyltransferase: QQ992_01965, QQ992_23275; cob(I)alamin adenosyltransferase: cobO.
* Uroporphyrinogen I => Coproporphyrinogen I. Uroporphyrinogen I <=> Coproporphyrinogen I + 4 CO2 (R04972, EC 4.1.1.37). Catalysed by uroporphyrinogen decarboxylase: hemE.
* Protoporphyrin => Magnesium protoporphyrin. ATP + Protoporphyrin + Magnesium cation + H2O <=> ADP + Orthophosphate + Magnesium protoporphyrin + 2 H+ (R03877, EC 6.6.1.1). Catalysed by magnesium chelatase subunit I: QQ992_11745.
* Fe2+ => Fe3+. Oxygen + 4 Fe2+ + 4 H+ <=> 4 Fe3+ + 2 H2O (R00078, EC 1.16.3.1). Catalysed by bacterioferritin: bfr (QQ992_02720), bfr (QQ992_22410), QQ992_25240.
* Heme => Heme O. Heme + H2O + trans,trans-Farnesyl diphosphate <=> Heme O + Diphosphate (R07411, EC 2.5.1.141). Catalysed by heme o synthase: cyoE (QQ992_00320), cyoE (QQ992_04495).
* Heme O => Heme A. Heme O + H2O + 2 Acceptor <=> Heme A + 2 Reduced acceptor (R07412, EC 1.17.99.9). Catalysed by heme a synthase: QQ992_00315.
* Heme => Biliverdin-IX-delta + Fe2+. Heme + 3 Reduced acceptor + 3 Oxygen <=> Biliverdin-IX-delta + CO + Fe2+ + 3 Acceptor + 3 H2O (R11816, EC 1.14.99.58). Catalysed by heme oxygenase (biliverdin-IX-beta and delta-forming): QQ992_05310, QQ992_10365; heme oxygenase (biliverdin-IX-beta and delta-forming): QQ992_23230.
* Heme => Biliverdin-IX-beta + Fe2+. Heme + 3 Reduced acceptor + 3 Oxygen <=> Biliverdin-IX-beta + CO + Fe2+ + 3 Acceptor + 3 H2O (R11817, EC 1.14.99.58). Catalysed by heme oxygenase (biliverdin-IX-beta and delta-forming): QQ992_05310, QQ992_10365; heme oxygenase (biliverdin-IX-beta and delta-forming): QQ992_23230.
* Cob(I)alamin => Cobamide coenzyme. ATP + Cob(I)alamin <=> Triphosphate + Cobamide coenzyme (R01492, EC 2.5.1.17). Catalysed by cob(I)alamin adenosyltransferase: QQ992_01965, QQ992_23275; cob(I)alamin adenosyltransferase: cobO.
* Cobinamide => Adenosyl cobinamide. ATP + Cobinamide <=> Triphosphate + Adenosyl cobinamide (R07268, EC 2.5.1.17). Catalysed by cob(I)alamin adenosyltransferase: QQ992_01965, QQ992_23275; cob(I)alamin adenosyltransferase: cobO.

[Modules complete in this genome]
* Heme biosynthesis, plants and bacteria, glutamate => heme (M00121)
* Cobalamin biosynthesis, cobyrinate a,c-diamide => cobalamin (M00122)
* Siroheme biosynthesis, glutamyl-tRNA => siroheme (M00846)
